Organism: Andalucia godoyi. Proteins placed by automatic annotation (unreviewed entries).

Other members. Genes: ANDGO_06911 (A0A8K0AIP5)

Pathway: L-alanine degradation via transaminase pathway (amino-acid degradation) in Andalucia godoyi.
